FMN biosynthesis in Mucilaginibacter gilvus

Class: Cofactor biosynthesis. Proteins placed by automatic annotation (unreviewed entries).

Sub-pathway: FMN from riboflavin (ATP route)
Step 1 of 1: riboflavin kinase (EC 2.7.1.26); FAD synthase (EC 2.7.7.2). Genes: EPL05_04370 (A0A444MSN0)
  riboflavin + ATP = FMN + ADP + H(+) [RHEA:14357]
  FMN + ATP + H(+) = FAD + diphosphate [RHEA:17237]
